A KEGG organism pathway
Organism: Rhizobium tumorigenes (Prokaryotes > Bacteria > Alphaproteobacteria > Rhizobium)
Projected from a reference pathway through KEGG orthologs, so not all of it need apply to this organism.

[Reactions]
  1D-myo-Inositol 3-phosphate => myo-Inositol. 1D-myo-Inositol 3-phosphate + H2O <=> myo-Inositol + Orthophosphate (R01187, EC 3.1.3.25). Catalysed by myo-inositol-1(or 4)-monophosphatase: PR017_01890, PR017_11805.
  Inositol 1-phosphate => myo-Inositol. Inositol 1-phosphate + H2O <=> myo-Inositol + Orthophosphate (R01185, EC 3.1.3.25). Catalysed by myo-inositol-1(or 4)-monophosphatase: PR017_01890, PR017_11805.
  myo-Inositol <=> 2,4,6/3,5-Pentahydroxycyclohexanone. myo-Inositol + NAD+ <=> 2,4,6/3,5-Pentahydroxycyclohexanone + NADH + H+ (R01183, EC 1.1.1.18). Catalysed by myo-inositol 2-dehydrogenase / D-chiro-inositol 1-dehydrogenase: iolG (PR017_06795).
  2,4,6/3,5-Pentahydroxycyclohexanone <=> 3D-3,5/4-Trihydroxycyclohexane-1,2-dione. 2,4,6/3,5-Pentahydroxycyclohexanone <=> 3D-3,5/4-Trihydroxycyclohexane-1,2-dione + H2O (R02782, EC 4.2.1.44). Catalysed by inosose dehydratase: iolE (PR017_03865).
  3D-3,5/4-Trihydroxycyclohexane-1,2-dione => 5-Deoxy-D-glucuronate. 3D-3,5/4-Trihydroxycyclohexane-1,2-dione + H2O <=> 5-Deoxy-D-glucuronate (R08603, EC 3.7.1.22). Catalysed by 3D-(3,5/4)-trihydroxycyclohexane-1,2-dione acylhydrolase (decyclizing): iolD (PR017_03870).
  5-Deoxy-D-glucuronate <=> 2-Deoxy-5-keto-D-gluconic acid (R08503, EC 5.3.1.30). Catalysed by 5-deoxy-glucuronate isomerase: iolB (PR017_03860).
  2-Deoxy-5-keto-D-gluconic acid => 2-Deoxy-5-keto-D-gluconic acid 6-phosphate. 2-Deoxy-5-keto-D-gluconic acid + ATP <=> 2-Deoxy-5-keto-D-gluconic acid 6-phosphate + ADP (R05661, EC 2.7.1.92). Catalysed by 5-dehydro-2-deoxygluconokinase: iolC (PR017_03875).
  3-Oxopropanoate => Acetyl-CoA. 3-Oxopropanoate + CoA + NAD+ <=> Acetyl-CoA + CO2 + NADH + H+ (R00705, EC 1.2.1.18, 1.2.1.27). Catalysed by malonate-semialdehyde dehydrogenase (acetylating) / methylmalonate-semialdehyde dehydrogenase: PR017_01560.
  3-Oxopropanoate => Acetyl-CoA. 3-Oxopropanoate + CoA + NADP+ <=> Acetyl-CoA + CO2 + NADPH + H+ (R00706, EC 1.2.1.18). Catalysed by malonate-semialdehyde dehydrogenase (acetylating) / methylmalonate-semialdehyde dehydrogenase: PR017_01560.
  Glycerone phosphate => D-Glyceraldehyde 3-phosphate. D-Glyceraldehyde 3-phosphate <=> Glycerone phosphate (R01015, EC 5.3.1.1). Catalysed by triosephosphate isomerase (TIM): tpiA (PR017_06655).
  myo-Inositol 4-phosphate => myo-Inositol. myo-Inositol 4-phosphate + H2O <=> myo-Inositol + Orthophosphate (R01186, EC 3.1.3.25). Catalysed by myo-inositol-1(or 4)-monophosphatase: PR017_01890, PR017_11805.
  Phytic acid => Inositol 1,2,3,5,6-pentakisphosphate. Phytic acid + H2O <=> Inositol 1,2,3,5,6-pentakisphosphate + Orthophosphate (R03372, EC 3.1.3.26). Catalysed by 4-phytase / acid phosphatase: PR017_00875.
  1D-chiro-Inositol <=> 1-Keto-D-chiro-inositol. 1D-chiro-Inositol + NAD+ <=> 1-Keto-D-chiro-inositol + NADH + H+ (R09951, EC 1.1.1.369). Catalysed by myo-inositol 2-dehydrogenase / D-chiro-inositol 1-dehydrogenase: iolG.

Name of this pathway: Inositol phosphate metabolism - Rhizobium tumorigenes
KEGG pathway rtu00562
Class: Metabolism > Carbohydrate metabolism
